MapMan bin: Chromatin organisation > nucleosome remodeling > other chromatin remodeling activities > SMARCAL1-like group
Species: Brassica rapa
Database: MapMan bin assignment (PLAZA 5.0)
Identifier: 12.4.8.4
Parent bin: Chromatin organisation > nucleosome remodeling > other chromatin remodeling activities
Child terms with annotated genes: Chromatin organisation > nucleosome remodeling > other chromatin remodeling activities > SMARCAL1-like group > chromatin remodeling factor (SMARCAL1) (2)

Chromatin organisation > nucleosome remodeling > other chromatin remodeling activities > SMARCAL1-like group > chromatin remodeling factor (SMARCAL1) (2):
BraA03t09697Z, BraA05t21018Z
